L-valine biosynthesis in Sphaerochaeta halotolerans

Class: Amino-acid biosynthesis. Proteins placed by automatic annotation (unreviewed entries).

Sub-pathway: L-valine from pyruvate
Step 1 of 4: acetolactate synthase (EC 2.2.1.6). Genes: DYP60_07440 (A0A372MH29), ilvB (DYP60_07400, A0A372MI75)
  2 pyruvate + H(+) = (2S)-2-acetolactate + CO2 [RHEA:25249]
Step 2 of 4: ketol-acid reductoisomerase (NADP(+)) (EC 1.1.1.86); ketol-acid reductoisomerase [NAD(P)(+)] (EC 1.1.1.383). Genes: ilvC (DYP60_07435, A0A372MHW4)
  (2R)-2,3-dihydroxy-3-methylbutanoate + NADP(+) = (2S)-2-acetolactate + NADPH + H(+) [RHEA:22068]
  (2R,3R)-2,3-dihydroxy-3-methylpentanoate + NADP(+) = (S)-2-ethyl-2-hydroxy-3-oxobutanoate + NADPH + H(+) [RHEA:13493]
Step 3 of 4: dihydroxy-acid dehydratase (EC 4.2.1.9). Genes: ilvD (DYP60_07405, A0A372MGX3)
  (2R,3R)-2,3-dihydroxy-3-methylpentanoate = (S)-3-methyl-2-oxopentanoate + H2O [RHEA:27694]
  (2R)-2,3-dihydroxy-3-methylbutanoate = 3-methyl-2-oxobutanoate + H2O [RHEA:24809]
Step 4 of 4: branched-chain-amino-acid transaminase (EC 2.6.1.42). Genes: DYP60_07050 (A0A372MHP3)
  L-isoleucine + 2-oxoglutarate = (S)-3-methyl-2-oxopentanoate + L-glutamate [RHEA:24801]
  L-leucine + 2-oxoglutarate = 4-methyl-2-oxopentanoate + L-glutamate [RHEA:18321]
  L-valine + 2-oxoglutarate = 3-methyl-2-oxobutanoate + L-glutamate [RHEA:24813]
